Glutathione metabolism in Halobacteriovorax marinus SJ

Class: Sulfur metabolism. Proteins placed by automatic annotation (unreviewed entries).

Member: glutathione gamma-glutamate hydrolase (EC 3.4.19.13); gamma-glutamyltransferase (EC 2.3.2.2). Genes: ggt (BMS_2383, E1X4V3)
  glutathione + H2O = L-cysteinylglycine + L-glutamate [RHEA:28807]
  an S-substituted glutathione + H2O = an S-substituted L-cysteinylglycine + L-glutamate [RHEA:59468]
  an N-terminal (5-L-glutamyl)-[peptide] + an alpha-amino acid = 5-L-glutamyl amino acid + an N-terminal L-alpha-aminoacyl-[peptide] [RHEA:23904]
